Organism: Triticum turgidum
Source: MapMan bin assignment (PLAZA 5.0)

Genes assigned to this bin (2):
- TRITD1Bv1G001010
- TRITD1Av1G000590

MapMan bin: Protein biosynthesis > organelle machinery > plastidial ribosome > large ribosomal subunit proteome > component psRPL28
Identifier: 17.7.2.1.24
Parent bin: Protein biosynthesis > organelle machinery > plastidial ribosome > large ribosomal subunit proteome
